Organism: Maribius THAF1, genome GCF_009363795.1 (Alphaproteobacteria); 11 of 18 orthologous groups of one pathway present.

- GlpA, Glycerol-3-phosphate dehydrogenase (COG0578; EC 1.1.5.3): FIU81_RS10885 (WP_124112258.1, 535 aa)
- GpsA, Glycerol-3-phosphate dehydrogenase (COG0240; EC 1.1.1.94): FIU81_RS11810 (WP_124111287.1, 371 aa)
- Idi, Isopentenyldiphosphate isomerase (COG1443; EC 5.3.3.2): FIU81_RS13475 (WP_124110578.1, 176 aa)
- LldD, Isopentenyl-diphosphate delta-isomerase (COG1304; EC 5.3.3.2): FIU81_RS11195 (WP_124112112.1, 375 aa), FIU81_RS11920 (WP_124111266.1, 389 aa)
- Dxr, 1-deoxy-D-xylulose 5-phosphate reductoisomerase (COG0743; EC 1.1.1.267): FIU81_RS09180 (WP_124111829.1, 389 aa)
- IspA, Geranylgeranyl pyrophosphate synthase (COG0142; EC 2.5.1.10): FIU81_RS13545 (WP_124110566.1, 289 aa), FIU81_RS13725 (WP_124110533.1, 324 aa), FIU81_RS14620 (WP_172971488.1, 288 aa)
- IspD, 2-C-methyl-D-erythritol 4-phosphate cytidylyltransferase (COG1211; EC 2.7.7.60): FIU81_RS07645 (WP_124113133.1, 379 aa)
- IspE, 4-diphosphocytidyl-2-C-methyl-D-erythritol 2-phosphate synthase (COG1947; EC 2.7.1.148): FIU81_RS13720 (WP_124110534.1, 274 aa)
- IspF, 2-C-methyl-D-erythritol 2,4-cyclodiphosphate synthase (COG0245; EC 4.6.1.12): FIU81_RS07645 (WP_124113133.1, 379 aa)
- IspG, 4-hydroxy-3-methylbut-2-enyl diphosphate synthase IspG/GcpE (COG0821; EC 1.17.7.1;EC 1.17.7.3): FIU81_RS09495 (WP_124111770.1, 377 aa)
- IspH, 4-Hydroxy-3-methylbut-2-enyl diphosphate reductase IspH (COG0761; EC 1.17.7.4): FIU81_RS13370 (WP_124110597.1, 316 aa)
Not found in this genome: DAK1 (COG2376), GldA (COG0371), PksG (COG3425), HMG1 (COG1257), ERG12 (COG1577), ERG8 (COG3890), MVD1 (COG3407)

Pathway or system: Isoprenoid biosynthesis.
